XMP biosynthesis via de novo pathway in Cardinalis cardinalis

Class: Purine metabolism. Proteins placed by automatic annotation (unreviewed entries).

Sub-pathway: XMP from IMP
Step 1 of 1: IMP dehydrogenase (EC 1.1.1.205). Genes: Impdh2 (CARCAR_R04934, A0A7K5MPE9)
  IMP + NAD(+) + H2O = XMP + NADH + H(+) [RHEA:11708]
